Pathway: Oxidative phosphorylation - Dickeya fangzhongdai DSM 101947
KEGG pathway dfn00190
Organism: Dickeya fangzhongdai DSM 101947 (Prokaryotes > Bacteria > Enterobacteria > Dickeya)
Projected from a reference pathway through KEGG orthologs, so not all of it need apply to this organism.
Class: Metabolism > Energy metabolism

Reactions:
  Succinate + Quinone => Fumarate + Hydroquinone. Quinone + Succinate <=> Hydroquinone + Fumarate (R02164, EC 1.3.5.1). Catalysed by succinate dehydrogenase flavoprotein subunit: CVE23_06860; succinate dehydrogenase iron-sulfur subunit: sdhB (CVE23_06865); succinate dehydrogenase cytochrome b subunit: CVE23_06850; succinate dehydrogenase membrane anchor subunit: sdhD (CVE23_06855); succinate dehydrogenase flavoprotein subunit: CVE23_19910; succinate dehydrogenase iron-sulfur subunit: CVE23_19915; succinate dehydrogenase subunit C: CVE23_19920; succinate dehydrogenase subunit D: CVE23_19925.
  Ubiquinone + NADH + H+ => Ubiquinol + NAD+. Ubiquinone + NADH + H+ + 4 H+ <=> Ubiquinol + NAD+ + 4 H+ (R11945, EC 7.1.1.2). Catalysed by NADH-quinone oxidoreductase subunit A: CVE23_14760; NADH-quinone oxidoreductase subunit B: CVE23_14755; NADH-quinone oxidoreductase subunit E: CVE23_14745; NADH-quinone oxidoreductase subunit F: CVE23_14740; NADH-quinone oxidoreductase subunit G: CVE23_14735; NADH-quinone oxidoreductase subunit H: CVE23_14730; NADH-quinone oxidoreductase subunit I: CVE23_14725; NADH-quinone oxidoreductase subunit J: CVE23_14720; NADH-quinone oxidoreductase subunit K: CVE23_14715; NADH-quinone oxidoreductase subunit L: CVE23_14710; NADH-quinone oxidoreductase subunit M: CVE23_14705; NADH-quinone oxidoreductase subunit N: CVE23_14700; NADH-quinone oxidoreductase subunit C/D: CVE23_14750.

Other genes on the map:
  CVE23_13785: FAD-dependent oxidoreductase [K03885; EC 1.6.5.9]
  CVE23_05960: protoheme IX farnesyltransferase [K02257; EC 2.5.1.141]
  CVE23_05965: cytochrome o ubiquinol oxidase subunit IV [K02300]
  CVE23_05970: cytochrome o ubiquinol oxidase subunit III [K02299]
  CVE23_05975: cytochrome o ubiquinol oxidase subunit I [K02298; EC 7.1.1.3]
  CVE23_05980: cytochrome o ubiquinol oxidase subunit II [K02297; EC 7.1.1.3]
  CVE23_06890: cytochrome bd-I ubiquinol oxidase subunit I [K00425; EC 7.1.1.7]
  CVE23_09010: cytochrome ubiquinol oxidase subunit I [K00425; EC 7.1.1.7]
  cydB (CVE23_06895): cytochrome d ubiquinol oxidase subunit II [K00426; EC 7.1.1.7]
  cydB (CVE23_09015): cytochrome d ubiquinol oxidase subunit II [K00426; EC 7.1.1.7]
  CVE23_06900: cytochrome bd-I oxidase subunit CydX [K00424; EC 7.1.1.7]
  atpA (CVE23_22295): F0F1 ATP synthase subunit alpha [K02111; EC 7.1.2.2, 7.2.2.1]
  atpD (CVE23_22305): F0F1 ATP synthase subunit beta [K02112; EC 7.1.2.2, 7.2.2.1]
  CVE23_22300: F0F1 ATP synthase subunit gamma [K02115]
  CVE23_22290: F0F1 ATP synthase subunit delta [K02113]
  atpC (CVE23_22310): F0F1 ATP synthase subunit epsilon [K02114]
  CVE23_22275: F0F1 ATP synthase subunit A [K02108]
  CVE23_22285: F0F1 ATP synthase subunit B [K02109]
  CVE23_22280: ATP synthase subunit C [K02110]
  CVE23_17885: inorganic diphosphatase [K01507; EC 3.6.1.1]
  ppk1 (CVE23_15585): polyphosphate kinase 1 [K00937; EC 2.7.4.1]

Compounds on the reference map, across all species:
H2O; ATP; NAD+; NADH; Oxygen; ADP; Orthophosphate; Diphosphate; Succinate; H+; Fumarate; Triphosphate

Modules complete in this genome:
  Fumarate reductase, prokaryotes (M00150)
  Cytochrome bd ubiquinol oxidase (M00153)
  NADH:quinone oxidoreductase, prokaryotes (M00144)
  Succinate dehydrogenase, prokaryotes (M00149)
  Cytochrome o ubiquinol oxidase (M00417)
  F-type ATPase, prokaryotes and chloroplasts (M00157)
